Organism: Zosterops lateralis melanops. Proteins placed by automatic annotation (unreviewed entries).

Sub-pathway: acetoacetyl-CoA from succinyl-CoA
Step 1 of 1: 3-oxoacid CoA-transferase (EC 2.8.3.5). Genes: ENSZLMG00000012993.1 (A0A8D2PYE0)
  a 3-oxo acid + succinyl-CoA = a 3-oxoacyl-CoA + succinate [RHEA:24564]
Step 1 of 1: 3-oxoacid CoA-transferase (EC 2.8.3.5). Genes: ENSZLMG00000012993.1 (A0A8D2PYB4)
  a 3-oxo acid + succinyl-CoA = a 3-oxoacyl-CoA + succinate [RHEA:24564]
  acetoacetate + succinyl-CoA = acetoacetyl-CoA + succinate [RHEA:25480]

Pathway: succinyl-CoA degradation (ketone metabolism) in Zosterops lateralis melanops.
